One subsystem of 1769779.3 (emmamglass/ProbioticsAndWomensHealth), a genome-scale metabolic model of Microbulbifer aggregans: 3 reactions and 6 genes.
The model file names no subsystems; reactions are grouped by the subsystem or pathway that their identifiers have in BiGG, VMH, KEGG or MetaCyc, so a group may be only a fragment of its pathway.
Gene identifiers with a prefix, such as pve:UC34_07050, appear to be sequence matches in KEGG and can belong to other species.

reaction | equation | compartment | EC | gene rule | PMID
3-Hydroxy-9,10-Secoandrosta-1,3,5(10)-Triene-9,17-Dione,Fmnh2:Oxygen Oxidoreductase | 3-HSA + O2 + FMNH2 → 3,4-Dihydroxy-9,10-secoandrosta-1,3,5(10)-triene-9,17-dione + H2O + FMN | cytosol | 1.14.14.12 | pve:UC34_07050 or brk:CWS35_32035 | -
Cholesterol:Nad+ 3-Oxidoreductase | Cholesterol + NAD ⇌ Cholestenone + NADH + H+ | cytosol | 1.1.1.145, 5.3.3.1 | mgo:AFA91_14490 or kbs:EPA93_33540 | -
5-androstene-3,17-dione delta5-delta4-isomerase | 5-Androstene-3,17-dione ⇌ Androstenedione | cytosol | 5.3.3.1 | kse:Ksed_03450 or dia:Dtpsy_2390 | -

Genes: pve:UC34_07050, brk:CWS35_32035, mgo:AFA91_14490, kbs:EPA93_33540, kse:Ksed_03450, dia:Dtpsy_2390

Subsystem: Steroid degradation